# Folate transport and metabolism - Mixta theicola
KEGG pathway mthi04981
Organism: Mixta theicola (Prokaryotes > Bacteria > Enterobacteria > Mixta)
Genes are placed on KEGG's reference pathway by orthology. The organism may not use every step.
Class: Organismal Systems > Digestive system

[Genes]
* ygfA (C7M52_00230): 5-formyltetrahydrofolate cyclo-ligase [K01934; EC 6.3.3.2]
* folA (C7M52_02726): Dihydrofolate reductase [K00287; EC 1.5.1.3]
* glyA1 (C7M52_00486): Serine hydroxymethyltransferase 1 [K00600; EC 2.1.2.1]
* thyA (C7M52_00272): Thymidylate synthase [K00560; EC 2.1.1.45]
* mmuM (C7M52_00393): Homocysteine S-methyltransferase [K00547; EC 2.1.1.10]
* metH (C7M52_03887): Methionine synthase [K00548; EC 2.1.1.13]
